A KEGG organism pathway
Organism: Clinocottus analis (woolly sculpin) (Eukaryotes > Animals > Fishes > other Teleostei)
Projected from a reference pathway through KEGG orthologs, so not all of it need apply to this organism.

[Reaction sequence 1]
Step 1: (6Z,9Z,12Z,15Z,18Z,21Z)-Tetracosahexaenoyl-CoA => (2E,6Z,9Z,12Z,15Z,18Z,21Z)-Tetracosaheptaenoyl-CoA. (6Z,9Z,12Z,15Z,18Z,21Z)-Tetracosahexaenoyl-CoA + Oxygen <=> (2E,6Z,9Z,12Z,15Z,18Z,21Z)-Tetracosaheptaenoyl-CoA + Hydrogen peroxide (R07934, EC 1.3.3.6). Catalysed by acyl-CoA oxidase: acox3 (137792149), acox1 (137795058).
Step 2: (2E,6Z,9Z,12Z,15Z,18Z,21Z)-Tetracosaheptaenoyl-CoA => (3R,6Z,9Z,12Z,15Z,18Z,21Z)-3-Hydroxytetracosahexaenoyl-CoA. (3R,6Z,9Z,12Z,15Z,18Z,21Z)-3-Hydroxytetracosahexaenoyl-CoA <=> (2E,6Z,9Z,12Z,15Z,18Z,21Z)-Tetracosaheptaenoyl-CoA + H2O (R07935, EC 4.2.1.119). Catalysed by (3R)-3-hydroxyacyl-CoA dehydrogenase / 3a,7a,12a-trihydroxy-5b-cholest-24-enoyl-CoA hydratase / enoyl-CoA hydratase 2: hsd17b4 (137805391).
Step 3: (3R,6Z,9Z,12Z,15Z,18Z,21Z)-3-Hydroxytetracosahexaenoyl-CoA => (6Z,9Z,12Z,15Z,18Z,21Z)-3-Oxotetracosahexaenoyl-CoA. (3R,6Z,9Z,12Z,15Z,18Z,21Z)-3-Hydroxytetracosahexaenoyl-CoA + NAD+ <=> (6Z,9Z,12Z,15Z,18Z,21Z)-3-Oxotetracosahexaenoyl-CoA + NADH + H+ (R07936, EC 1.1.1.-). Catalysed by (3R)-3-hydroxyacyl-CoA dehydrogenase / 3a,7a,12a-trihydroxy-5b-cholest-24-enoyl-CoA hydratase / enoyl-CoA hydratase 2: hsd17b4.
Step 4: (6Z,9Z,12Z,15Z,18Z,21Z)-3-Oxotetracosahexaenoyl-CoA => (4Z,7Z,10Z,13Z,16Z,19Z)-Docosahexaenoyl-CoA. (4Z,7Z,10Z,13Z,16Z,19Z)-Docosahexaenoyl-CoA + Acetyl-CoA <=> CoA + (6Z,9Z,12Z,15Z,18Z,21Z)-3-Oxotetracosahexaenoyl-CoA (R07937, EC 2.3.1.16, 2.3.1.176). Catalysed by acetyl-CoA acyltransferase 1: acaa1 (137798740); sterol carrier protein 2: scp2a (137781225).
Step 5: New starting compound: (6Z,9Z,12Z,15Z,18Z)-Tetracosapentaenoyl-CoA => (2E,6Z,9Z,12Z,15Z,18Z)-Tetracosahexaenoyl-CoA. (6Z,9Z,12Z,15Z,18Z)-Tetracosapentaenoyl-CoA + Oxygen <=> (2E,6Z,9Z,12Z,15Z,18Z)-Tetracosahexaenoyl-CoA + Hydrogen peroxide (R07950, EC 1.3.3.6). Catalysed by acyl-CoA oxidase: acox3, acox1.
Step 6: (2E,6Z,9Z,12Z,15Z,18Z)-Tetracosahexaenoyl-CoA => (3R,6Z,9Z,12Z,15Z,18Z)-3-Hydroxytetracosapentaenoyl-CoA. (3R,6Z,9Z,12Z,15Z,18Z)-3-Hydroxytetracosapentaenoyl-CoA <=> (2E,6Z,9Z,12Z,15Z,18Z)-Tetracosahexaenoyl-CoA + H2O (R07951, EC 4.2.1.119). Catalysed by (3R)-3-hydroxyacyl-CoA dehydrogenase / 3a,7a,12a-trihydroxy-5b-cholest-24-enoyl-CoA hydratase / enoyl-CoA hydratase 2: hsd17b4.
Step 7: (3R,6Z,9Z,12Z,15Z,18Z)-3-Hydroxytetracosapentaenoyl-CoA => (6Z,9Z,12Z,15Z,18Z)-3-Oxotetracosapentaenoyl-CoA. (3R,6Z,9Z,12Z,15Z,18Z)-3-Hydroxytetracosapentaenoyl-CoA + NAD+ <=> (6Z,9Z,12Z,15Z,18Z)-3-Oxotetracosapentaenoyl-CoA + NADH + H+ (R07952, EC 1.1.1.-). Catalysed by (3R)-3-hydroxyacyl-CoA dehydrogenase / 3a,7a,12a-trihydroxy-5b-cholest-24-enoyl-CoA hydratase / enoyl-CoA hydratase 2: hsd17b4.
Step 8: (6Z,9Z,12Z,15Z,18Z)-3-Oxotetracosapentaenoyl-CoA => (4Z,7Z,10Z,13Z,16Z)-Docosapentaenoyl-CoA. (4Z,7Z,10Z,13Z,16Z)-Docosapentaenoyl-CoA + Acetyl-CoA <=> CoA + (6Z,9Z,12Z,15Z,18Z)-3-Oxotetracosapentaenoyl-CoA (R07953, EC 2.3.1.16, 2.3.1.176). Catalysed by acetyl-CoA acyltransferase 1: acaa1; sterol carrier protein 2: scp2a.

[Further reactions]
- Palmitoyl-CoA => Hexadecanoic acid. Palmitoyl-CoA + H2O <=> CoA + Hexadecanoic acid (R01274, EC 3.1.2.2). Catalysed by acyl-coenzyme A thioesterase 7: acot7 (137801095).
- Palmitoyl-CoA => 3-Oxostearoyl-CoA + CO2 + CoA. Malonyl-CoA + Palmitoyl-CoA <=> 3-Oxostearoyl-CoA + CoA + CO2 (R07758, EC 2.3.1.199). Catalysed by elongation of very long chain fatty acids protein 6: 137789365, elovl6 (137789681).
- 3-Oxostearoyl-CoA + NADPH + H+ => NADP+ + 3-Hydroxyoctadecanoyl-CoA. 3-Oxostearoyl-CoA + NADPH + H+ <=> 3-Hydroxyoctadecanoyl-CoA + NADP+ (R07759, EC 1.1.1.330). Catalysed by 17beta-estradiol 17-dehydrogenase / very-long-chain 3-oxoacyl-CoA reductase: hsd17b12b (137782956), hsd17b12a (137799768), hsd20b2 (137802757).
- 3-Hydroxyoctadecanoyl-CoA => (2E)-Octadecenoyl-CoA. 3-Hydroxyoctadecanoyl-CoA <=> (2E)-Octadecenoyl-CoA + H2O (R07760, EC 4.2.1.134). Catalysed by very-long-chain (3R)-3-hydroxyacyl-CoA dehydratase: 137782377, hacd1 (137788642), hacd4 (137792085), hacd2 (137803551), hacd3 (137804037).
- NADPH + H+ + (2E)-Octadecenoyl-CoA => Stearoyl-CoA. (2E)-Octadecenoyl-CoA + NADPH + H+ <=> Stearoyl-CoA + NADP+ (R07761, EC 1.3.1.93). Catalysed by very-long-chain enoyl-CoA reductase: tecra (137786212), tecrl2a (137788553), tecrb (137795151).
- Stearoyl-CoA => Oleoyl-CoA. Stearoyl-CoA + 2 Ferrocytochrome b5 + Oxygen + 2 H+ <=> Oleoyl-CoA + 2 Ferricytochrome b5 + 2 H2O (R02222, EC 1.14.19.1). Catalysed by stearoyl-CoA desaturase (Delta-9 desaturase): scdb (137779704), scd (137789659).
- Oleoyl-CoA => (9Z)-Octadecenoic acid. Oleoyl-CoA + H2O <=> CoA + (9Z)-Octadecenoic acid (R08176, EC 3.1.2.2). Catalysed by acyl-coenzyme A thioesterase 7: acot7.
- Linoleoyl-CoA => gamma-Linolenoyl-CoA. Linoleoyl-CoA + 2 Ferrocytochrome b5 + Oxygen + 2 H+ <=> gamma-Linolenoyl-CoA + 2 Ferricytochrome b5 + 2 H2O (R03814, EC 1.14.19.3). Catalysed by acyl-CoA 6-desaturase (Delta-6 desaturase): fads2 (137804416).
- gamma-Linolenoyl-CoA => (6Z,9Z,12Z)-Octadecatrienoic acid. gamma-Linolenoyl-CoA + H2O <=> CoA + (6Z,9Z,12Z)-Octadecatrienoic acid (R08181, EC 3.1.2.2). Catalysed by acyl-coenzyme A thioesterase 7: acot7.
- Linoleoyl-CoA => Linoleate. Linoleoyl-CoA + H2O <=> CoA + Linoleate (R08177, EC 3.1.2.2). Catalysed by acyl-coenzyme A thioesterase 7: acot7.
- (9Z,12Z,15Z)-Octadecatrienoyl-CoA => (6Z,9Z,12Z,15Z)-Octadecatetraenoyl-CoA. (9Z,12Z,15Z)-Octadecatrienoyl-CoA + 2 Ferrocytochrome b5 + Oxygen + 2 H+ <=> (6Z,9Z,12Z,15Z)-Octadecatetraenoyl-CoA + 2 Ferricytochrome b5 + 2 H2O (R07933, EC 1.14.19.3). Catalysed by acyl-CoA 6-desaturase (Delta-6 desaturase): fads2.
- (9Z,12Z,15Z)-Octadecatrienoyl-CoA => (9Z,12Z,15Z)-Octadecatrienoic acid. (9Z,12Z,15Z)-Octadecatrienoyl-CoA + H2O <=> CoA + (9Z,12Z,15Z)-Octadecatrienoic acid (R08178, EC 3.1.2.2). Catalysed by acyl-coenzyme A thioesterase 7: acot7.
- Oleoyl-CoA => (6Z,9Z)-Octadecadienoyl-CoA. Oleoyl-CoA + 2 Ferrocytochrome b5 + Oxygen + 2 H+ <=> (6Z,9Z)-Octadecadienoyl-CoA + 2 Ferricytochrome b5 + 2 H2O (R12167, EC 1.14.19.3). Catalysed by acyl-CoA 6-desaturase (Delta-6 desaturase): fads2.
- Stearoyl-CoA => Octadecanoic acid. Stearoyl-CoA + H2O <=> CoA + Octadecanoic acid (R08174, EC 3.1.2.2). Catalysed by acyl-coenzyme A thioesterase 7: acot7.
- (9Z,12Z,15Z,18Z,21Z)-Tetracosapentaenoyl-CoA => (6Z,9Z,12Z,15Z,18Z,21Z)-Tetracosahexaenoyl-CoA. (9Z,12Z,15Z,18Z,21Z)-Tetracosapentaenoyl-CoA + 2 Ferrocytochrome b5 + Oxygen + 2 H+ <=> (6Z,9Z,12Z,15Z,18Z,21Z)-Tetracosahexaenoyl-CoA + 2 Ferricytochrome b5 + 2 H2O (R11110, EC 1.14.19.3). Catalysed by acyl-CoA 6-desaturase (Delta-6 desaturase): fads2.
- (9Z,12Z,15Z,18Z)-Tetracosatetraenoyl-CoA => (6Z,9Z,12Z,15Z,18Z)-Tetracosapentaenoyl-CoA. (9Z,12Z,15Z,18Z)-Tetracosatetraenoyl-CoA + 2 Ferrocytochrome b5 + Oxygen + 2 H+ <=> (6Z,9Z,12Z,15Z,18Z)-Tetracosapentaenoyl-CoA + 2 Ferricytochrome b5 + 2 H2O (R11111, EC 1.14.19.3). Catalysed by acyl-CoA 6-desaturase (Delta-6 desaturase): fads2.
- Icosenoyl-CoA => (8Z,11Z)-Icosadienoyl-CoA. Icosenoyl-CoA + 2 Ferrocytochrome b5 + Oxygen + 2 H+ <=> (8Z,11Z)-Icosadienoyl-CoA + 2 Ferricytochrome b5 + 2 H2O (R12168, EC 1.14.19.3). Catalysed by acyl-CoA 6-desaturase (Delta-6 desaturase): fads2.
- (11Z,14Z,17Z)-Icosatrienoyl-CoA => (8Z,11Z,14Z,17Z)-Icosatetraenoyl-CoA. (11Z,14Z,17Z)-Icosatrienoyl-CoA + 2 Ferrocytochrome b5 + Oxygen + 2 H+ <=> (8Z,11Z,14Z,17Z)-Icosatetraenoyl-CoA + 2 Ferricytochrome b5 + 2 H2O (R12170, EC 1.14.19.3). Catalysed by acyl-CoA 6-desaturase (Delta-6 desaturase): fads2.
- (11Z,14Z)-Icosadienoyl-CoA => 8,11,14-Eicosatrienoyl-CoA. (11Z,14Z)-Icosadienoyl-CoA + 2 Ferrocytochrome b5 + Oxygen + 2 H+ <=> 8,11,14-Eicosatrienoyl-CoA + 2 Ferricytochrome b5 + 2 H2O (R12171, EC 1.14.19.3). Catalysed by acyl-CoA 6-desaturase (Delta-6 desaturase): fads2.
- Palmitoyl-CoA => Sapienoyl-CoA. Palmitoyl-CoA + 2 Ferrocytochrome b5 + Oxygen + 2 H+ <=> Sapienoyl-CoA + 2 Ferricytochrome b5 + 2 H2O (R12172, EC 1.14.19.3). Catalysed by acyl-CoA 6-desaturase (Delta-6 desaturase): fads2.
- Palmitoyl-CoA => Palmitoleoyl-CoA. Palmitoyl-CoA + 2 Ferrocytochrome b5 + Oxygen + 2 H+ <=> Palmitoleoyl-CoA + 2 Ferricytochrome b5 + 2 H2O (R12173, EC 1.14.19.1). Catalysed by stearoyl-CoA desaturase (Delta-9 desaturase): scdb, scd.

[Other genes on the map]
- 137796020: bile acid-CoA:amino acid N-acyltransferase [K00659; EC 2.3.1.65, 3.1.2.27, 3.1.2.2]
- elovl5 (137779683): elongation of very long chain fatty acids protein 5 [K10244; EC 2.3.1.199]
- 137787303: elongation of very long chain fatty acids protein 5 [K10244; EC 2.3.1.199]
- elovl1a (137780952): elongation of very long chain fatty acids protein 1 [K10247; EC 2.3.1.199]
- elovl1b (137794638): elongation of very long chain fatty acids protein 1 [K10247; EC 2.3.1.199]
- 137785555: elongation of very long chain fatty acids protein 4 [K10249; EC 2.3.1.199]
- 137794562: elongation of very long chain fatty acids protein 4 [K10249; EC 2.3.1.199]
- elovl8b (137794563): elongation of very long chain fatty acids protein 4 [K10249; EC 2.3.1.199]
- elovl4a (137799557): elongation of very long chain fatty acids protein 4 [K10249; EC 2.3.1.199]
- elovl8a (137804059): elongation of very long chain fatty acids protein 4 [K10249; EC 2.3.1.199]
- elovl7a (137779029): elongation of very long chain fatty acids protein 7 [K10250; EC 2.3.1.199]

Name of this pathway: Biosynthesis of unsaturated fatty acids - Clinocottus analis (woolly sculpin)
KEGG pathway cana01040
Class: Metabolism > Lipid metabolism

[Modules complete in this genome]
- Fatty acid elongation in endoplasmic reticulum (M00415)
- beta-Oxidation, peroxisome, VLCFA (M00861)
